UDP-alpha-D-glucuronate biosynthesis in Caballeronia calidae

Class: Nucleotide-sugar biosynthesis. Proteins placed by automatic annotation (unreviewed entries).

Sub-pathway: UDP-alpha-D-glucuronate from UDP-alpha-D-glucose
Step 1 of 1: UDP-glucose 6-dehydrogenase (EC 1.1.1.22). Genes: AWB78_00754 (A0A157ZMS0), AWB78_03445 (A0A158C3K0)
  UDP-alpha-D-glucose + 2 NAD(+) + H2O = UDP-alpha-D-glucuronate + 2 NADH + 3 H(+) [RHEA:23596]
